Pantothenate and CoA biosynthesis - Zea mays (maize)
KEGG pathway zma00770
Organism: Zea mays (maize) (Eukaryotes > Plants > Monocots > Grass family)
Derived from the reference map by orthology, which does not show that the pathway is active here.
Class: Metabolism > Metabolism of cofactors and vitamins

Coenzyme A biosynthesis, pantothenate => CoA (module M00120, complete in this genome)
(1) Pantothenate => D-4'-Phosphopantothenate. ATP + Pantothenate <=> ADP + D-4'-Phosphopantothenate (R03018, EC 2.7.1.33). Catalysed by type II pantothenate kinase: 100280926.
(2) D-4'-Phosphopantothenate => (R)-4'-Phosphopantothenoyl-L-cysteine. ATP + D-4'-Phosphopantothenate + L-Cysteine <=> AMP + Diphosphate + (R)-4'-Phosphopantothenoyl-L-cysteine (R04230, EC 6.3.2.51). Catalysed by phosphopantothenate---cysteine ligase (ATP): 100193520, 100283870.
(3) (R)-4'-Phosphopantothenoyl-L-cysteine => Pantetheine 4'-phosphate. (R)-4'-Phosphopantothenoyl-L-cysteine <=> Pantetheine 4'-phosphate + CO2 (R03269, EC 4.1.1.36). Catalysed by phosphopantothenoylcysteine decarboxylase: 100192815, 100194295, 100284145.
(4) Pantetheine 4'-phosphate <=> Dephospho-CoA. ATP + Pantetheine 4'-phosphate <=> Diphosphate + Dephospho-CoA (R03035, EC 2.7.7.3). Catalysed by pantetheine-phosphate adenylyltransferase: 100282565, 103626591.
(5) Dephospho-CoA => CoA. ATP + Dephospho-CoA <=> ADP + CoA (R00130, EC 2.7.1.24). Catalysed by dephospho-CoA kinase: 100282561, 100501769.

Pyrimidine degradation, uracil => beta-alanine, thymine => 3-aminoisobutanoate (module M00046, complete in this genome)
(1) Uracil <=> 5,6-Dihydrouracil. 5,6-Dihydrouracil + NADP+ <=> Uracil + NADPH + H+ (R00978, EC 1.3.1.2). Catalysed by dihydropyrimidine dehydrogenase (NADP+): 100274265.
(2) 5,6-Dihydrouracil => 3-Ureidopropionate. 5,6-Dihydrouracil + H2O <=> 3-Ureidopropionate (R02269, EC 3.5.2.2). Catalysed by dihydropyrimidinase: 100272767.
(3) 3-Ureidopropionate => beta-Alanine. 3-Ureidopropionate + H2O <=> beta-Alanine + CO2 + Ammonia (R00905, EC 3.5.1.6). Catalysed by beta-ureidopropionase: 100283449.
(4) New starting compound: Thymine => (R)-5,6-Dihydrothymine. (R)-5,6-Dihydrothymine + NADP+ <=> Thymine + NADPH + H+ (R01415, EC 1.3.1.2). Catalysed by dihydropyrimidine dehydrogenase (NADP+): 100274265.
(5) (R)-5,6-Dihydrothymine => (R)-3-Ureidoisobutyrate. (R)-5,6-Dihydrothymine + H2O <=> (R)-3-Ureidoisobutyrate (R03055, EC 3.5.2.2). Catalysed by dihydropyrimidinase: 100272767.
(6) (R)-3-Ureidoisobutyrate => (R)-3-Amino-2-methylpropanoate. (R)-3-Ureidoisobutyrate + H2O <=> (R)-3-Amino-2-methylpropanoate + CO2 + Ammonia (R04666, EC 3.5.1.6). Catalysed by beta-ureidopropionase: 100283449.

Pantothenate biosynthesis, 2-oxoisovalerate/spermine => pantothenate (module M00913, partly present)
(1) 3-Methyl-2-oxobutanoic acid => 2-Dehydropantoate. 5,10-Methylenetetrahydrofolate + 3-Methyl-2-oxobutanoic acid + H2O <=> Tetrahydrofolate + 2-Dehydropantoate (R01226, EC 2.1.2.11). Catalysed by 3-methyl-2-oxobutanoate hydroxymethyltransferase: 100283732.
(2) 2-Dehydropantoate <=> (R)-Pantoate. Reaction R02472. No gene is listed for this step.
(3) New starting compound: Spermine => 3-Aminopropanal. Spermine + Oxygen + H2O <=> Spermidine + 3-Aminopropanal + Hydrogen peroxide (R09076, EC 1.5.3.17). Catalysed by polyamine oxidase: 100191603, 100384522, 101027113, 103631209, 103642073.
(4) 3-Aminopropanal => beta-Alanine. 3-Aminopropanal + NAD+ + H2O <=> beta-Alanine + NADH + H+ (R00904, EC 1.2.1.3). Catalysed by aldehyde dehydrogenase (NAD+): 100280692, 100281700, 100284774, 100285809, 100382449, 542567, 732806.
(5) (R)-Pantoate + beta-Alanine => Pantothenate. ATP + (R)-Pantoate + beta-Alanine <=> AMP + Diphosphate + Pantothenate (R02473, EC 6.3.2.1). Catalysed by pantoate--beta-alanine ligase: 100191171.

Further reactions
* L-Valine <=> 3-Methyl-2-oxobutanoic acid. L-Valine + 2-Oxoglutarate <=> 3-Methyl-2-oxobutanoic acid + L-Glutamate (R01214, EC 2.6.1.42). Catalysed by branched-chain amino acid aminotransferase: 100191754, 100192912, 100281255, 100283367.
* Pantetheine 4'-phosphate <=> Dephospho-CoA. Dephospho-CoA + H2O <=> Pantetheine 4'-phosphate + AMP (R03036, EC 3.6.1.9). Catalysed by ectonucleotide pyrophosphatase/phosphodiesterase family member 1/3: 100280465.
* CoA + Apo-[acyl-carrier protein] => Acyl-carrier protein + Adenosine 3',5'-bisphosphate. CoA + Apo-[acyl-carrier protein] <=> Adenosine 3',5'-bisphosphate + Acyl-carrier protein (R01625, EC 2.7.8.-). Catalysed by 4'-phosphopantetheinyl transferase: 100192899, 103655790.
* Pyruvate => (S)-2-Acetolactate. (S)-2-Acetolactate + CO2 <=> 2 Pyruvate (R00226, EC 2.2.1.6). Catalysed by acetolactate synthase I/II/III large subunit: 100274341, 100285396; acetolactate synthase I/III small subunit: 100279727, 100284799, 100381801.
* (S)-2-Acetolactate => (R)-2,3-Dihydroxy-3-methylbutanoate. (R)-2,3-Dihydroxy-3-methylbutanoate + NADP+ <=> (S)-2-Acetolactate + NADPH + H+ (R04439, EC 1.1.1.86). Catalysed by ketol-acid reductoisomerase: 100193695, 103652503.
* (R)-2,3-Dihydroxy-3-methylbutanoate => 3-Methyl-2-oxobutanoic acid. (R)-2,3-Dihydroxy-3-methylbutanoate <=> 3-Methyl-2-oxobutanoic acid + H2O (R04441, EC 4.2.1.9). Catalysed by dihydroxy-acid dehydratase: 100273676, 100384514.
* Pantetheine => Pantetheine 4'-phosphate. ATP + Pantetheine <=> ADP + Pantetheine 4'-phosphate (R02971, EC 2.7.1.33). Catalysed by type II pantothenate kinase: 100280926.
* N-((R)-Pantothenoyl)-L-cysteine => (R)-4'-Phosphopantothenoyl-L-cysteine. ATP + N-((R)-Pantothenoyl)-L-cysteine <=> ADP + (R)-4'-Phosphopantothenoyl-L-cysteine (R04391, EC 2.7.1.33). Catalysed by type II pantothenate kinase: 100280926.

Modules complete in this genome
* Valine/isoleucine biosynthesis, pyruvate => valine / 2-oxobutanoate => isoleucine (M00019)
* Pyrimidine degradation, uracil => beta-alanine, thymine => 3-aminoisobutanoate (M00046)
* Coenzyme A biosynthesis, pantothenate => CoA (M00120)
